Pentose phosphate pathway in Oceanidesulfovibrio marinus CS1

Genome GCF_013085545.1 (Thermodesulfobacteriota); 7 of 8 orthologous groups present.

- Zwf, Glucose-6-phosphate dehydrogenase (COG0364; EC 1.1.1.49): E8L03_RS20785 (WP_144307010.1, 527 aa)
  D-glucose 6-phosphate + NADP(+) = 6-phospho-D-glucono-1,5-lactone + NADPH + H(+)
- Pgl, 6-phosphogluconolactonase (COG0363; EC 3.1.1.31): E8L03_RS18230 (WP_171268108.1, 244 aa)
  6-phospho-D-glucono-1,5-lactone + H2O = 6-phospho-D-gluconate + H(+)
- Rpe, Ribulose-5-phosphate 3-epimerase (COG0036; EC 5.1.3.1): E8L03_RS13745 (WP_171267658.1, 233 aa)
  D-ribulose 5-phosphate = D-xylulose 5-phosphate
- RpiA, Ribose 5-phosphate isomerase A (COG0120; EC 5.3.1.6): E8L03_RS18235 (WP_171268109.1, 231 aa)
  aldehydo-D-ribose 5-phosphate = D-ribulose 5-phosphate
- RpiB, Ribose 5-phosphate isomerase B (COG0698; EC 5.3.1.6): E8L03_RS04885 (WP_208738212.1, 150 aa)
  aldehydo-D-ribose 5-phosphate = D-ribulose 5-phosphate
- TktA, Transketolase (COG0021; EC 2.2.1.1): E8L03_RS13740 (WP_171267657.1, 670 aa), E8L03_RS20790 (WP_171268398.1, 618 aa)
  D-sedoheptulose 7-phosphate + D-glyceraldehyde 3-phosphate = aldehydo-D-ribose 5-phosphate + D-xylulose 5-phosphate
- TalB, Transaldolase (COG0176; EC 2.2.1.2): E8L03_RS20795 (WP_171268399.1, 288 aa)
  D-sedoheptulose 7-phosphate + D-glyceraldehyde 3-phosphate = D-erythrose 4-phosphate + beta-D-fructose 6-phosphate
Not found in this genome: Gnd (COG0362)
